L-phenylalanine degradation in Penicillium italicum

Class: Amino-acid degradation. Proteins placed by automatic annotation (unreviewed entries).

Sub-pathway: acetoacetate and fumarate from L-phenylalanine
Step 6 of 6: fumarylacetoacetase (EC 3.7.1.2). Genes: PITC_096200 (A0A0A2KN10)
  4-fumarylacetoacetate + H2O = acetoacetate + fumarate + H(+) [RHEA:10244]

Not placed at a step:
Other members. Genes: PITC_096170 (A0A0A2KN79), PITC_096190 (A0A0A2KQP0), PITC_069210 (A0A0A2LGZ4)
